A KEGG organism pathway
Organism: Pseudomonas paraeruginosa PA7 (Prokaryotes > Bacteria > other Gammaproteobacteria > Pseudomonas)
Derived from the reference map by orthology, which does not show that the pathway is active here.

Interactions and regulation (reference wiring, genes placed by orthology):
- C18G peptide activates phoQ.
- phoQ activates phoP.
- phoP induces expression of PSPA7_1593 [arnB], PSPA7_1592 [arnC], PSPA7_1591 [arnA], PSPA7_1590 [arnD], PSPA7_1589 [arnT], PSPA7_1588 [arnE] and PSPA7_1587 [arnF].
- Polymyxin B (INN)/Colistin (INN) activates PSPA7_3499 [parS].
- PSPA7_3499 [parS] activates PSPA7_3498 [parR].
- PSPA7_3498 [parR] induces expression of PSPA7_1593 [arnB], PSPA7_1592 [arnC], PSPA7_1591 [arnA], PSPA7_1590 [arnD], PSPA7_1589 [arnT], PSPA7_1588 [arnE] and PSPA7_1587 [arnF].
- lasB inhibits LL-37.
- aprA inhibits LL-37.
- PSPA7_1922 [cpxR] induces expression of amiB/amiA, PSPA7_2300 [ldtA_B_C_E], mucD, dsbA and ppiA.
- mexA/PSPA7_4943 [acrA] binds mexB/PSPA7_4944 [acrB].
- The complex of mexA/PSPA7_4943 [acrA] + mexB/PSPA7_4944 [acrB] binds PSPA7_0945 [tolC]/PSPA7_5232 [tolC]/PSPA7_5705 [tolC].
- lpxA activates KDO2-lipid A.

Genes:
- phoQ (PSPA7_4199): two-component sensor PhoQ [K07637; EC 2.7.13.3]
- phoP (PSPA7_4200): two-component response regulator PhoP [K07660]
- PSPA7_3499: sensor kinase RpeA [K18072; EC 2.7.13.3]
- PSPA7_3498: putative two-component response regulator [K18073]
- PSPA7_1593: hypothetical protein [K07806; EC 2.6.1.87]
- PSPA7_1592: putative glycosyl transferase [K10012; EC 2.4.2.53]
- PSPA7_1591: hypothetical protein [K10011; EC 2.1.2.13, 1.1.1.305]
- PSPA7_1590: 4-deoxy-4-formamido-L-arabinose-phosphoundecaprenol deformylase ArnD [K13014; EC 3.5.1.-]
- PSPA7_1589: membrane protein, putative [K07264; EC 2.4.2.43]
- PSPA7_1588: hypothetical protein [K12962]
- PSPA7_1587: hypothetical protein [K12963]
- PSPA7_1810: hypothetical protein [K03760; EC 2.7.8.43]
- PSPA7_3323: hypothetical protein [K03760; EC 2.7.8.43]
- lasB (PSPA7_1397): elastase LasB [K01399; EC 3.4.24.26]
- aprA (PSPA7_4143): alkaline metalloproteinase precursor [K01406; EC 3.4.24.40]
- PSPA7_1922: putative two-component response regulator [K07662]
- amiB (PSPA7_5676): N-acetylmuramoyl-L-alanine amidase [K01448; EC 3.5.1.28]
- amiA (PSPA7_6339): N-acetylmuramoyl-L-alanine amidase [K01448; EC 3.5.1.28]
- PSPA7_2300: hypothetical protein [K19236]
- mucD (PSPA7_4753): serine protease MucD precursor [K04771; EC 3.4.21.107]
- dsbA (PSPA7_6288): thiol:disulfide interchange protein DsbA [K03673; EC 1.8.4.15]
- ppiA (PSPA7_1899): peptidyl-prolyl cis-trans isomerase [K03767; EC 5.2.1.8]
- mexA (PSPA7_0525): RND multidrug efflux membrane fusion protein MexA precursor [K03585]
- PSPA7_4943: RND family efflux transporter, MFP subunit [K03585]
- mexB (PSPA7_0526): RND multidrug efflux transporter MexB [K18138]
- PSPA7_4944: putative RND efflux transporter [K18138]
- PSPA7_0945: putative secretion protein [K12340]
- PSPA7_5232: hypothetical protein [K12340]
- PSPA7_5705: outer membrane efflux protein [K12340]
- lpxA (PSPA7_1495): acyl-[acyl-carrier-protein]-UDP-N-acetylglucosamine O-acyltransferase [K00677; EC 2.3.1.129]
- PSPA7_4591: membrane protein, putative [K14205; EC 2.3.2.3]

Name of this pathway: Cationic antimicrobial peptide (CAMP) resistance - Pseudomonas paraeruginosa PA7
KEGG pathway pap01503
Class: Human Diseases > Drug resistance: antimicrobial

Cationic antimicrobial peptides (CAMPs) play an important role in host defense against microbial infection and are key components of the innate immune response. These are found among all classes of life ranging from prokaryotes to humans. In addition to the natural peptides, thousands of synthetic variants have been produced. CAMPs weaken the integrity of the bacterial inner and outer membranes and subsequently kill bacterial cells. On the other hand, bacteria have developed a number of mechanisms against CAMPs. These resistance mechanisms include decreased affinity to CAMPs by substitution of anionic cell surface constituents with cationic molecules; biosynthesis and crosslinking of cell envelope components; external trapping mechanisms that bind or neutralize the CAMPs by direct secretion of proteins, or the release of CAMPs binding molecules from the host cell surface; membrane efflux pumps; and production of peptidases.
